Non-phosphorylated Entner-Doudoroff pathway in Microvenator marinus V1718

Genome GCF_007993755.1 (Myxococcota); 6 of 11 orthologous groups present.

- Gdh, Glucose 1-dehydrogenase (COG1063; EC 1.1.1.47): FRD01_RS13890 (WP_146960604.1, 343 aa)
  (1) D-glucose + NADP(+) = D-glucono-1,5-lactone + NADPH + H(+). (2) D-glucose + NAD(+) = D-glucono-1,5-lactone + NADH + H(+)
- Gld, Glucose 1-dehydrogenase (COG2303; EC 1.1.5.9): FRD01_RS11955 (WP_146959922.1, 511 aa), FRD01_RS19730 (WP_249755766.1, 512 aa), FRD01_RS21620 (WP_146963016.1, 758 aa)
  a quinone + D-glucose = D-glucono-1,5-lactone + a quinol
- Gnl, Gluconolactonase (COG3386; EC 3.1.1.17): FRD01_RS03300 (WP_146957624.1, 618 aa)
  D-glucono-1,5-lactone + H2O = D-gluconate + H(+)
- Gad, Gluconate dehydratase (COG4948; EC 4.2.1.39): FRD01_RS12605 (WP_249755588.1, 344 aa)
  D-gluconate = 2-dehydro-3-deoxy-D-gluconate + H2O
- CutA, Glyceraldehyde dehydrogenase large chain (COG1529; EC 1.2.99.8): FRD01_RS18910 (WP_249755745.1, 726 aa)
  D-glyceraldehyde + A + H2O = (R)-glycerate + AH2 + H(+)
- CutC, Glyceraldehyde dehydrogenase small chain (COG2080; EC 1.2.99.8): FRD01_RS18905 (WP_146962498.1, 154 aa)
  D-glyceraldehyde + A + H2O = (R)-glycerate + AH2 + H(+)
Not found in this genome: GntK (COG3265), GntF (COG1070), CutB (COG1319), GckA (COG2379), GarK (COG1929)
